AGORA2 Escherichia coli ERR2221227: Fructose and mannose metabolism
Organism: Escherichia coli ERR2221227
19 reactions and 26 genes.

- D-Fructose 1-phosphate ⇌ Dihydroxyacetone phosphate + D-Glyceraldehyde in the cytosol. D-Fructose 1-Phosphate D-Glyceraldehyde-3-Phosphate-Lyase (EC 4.1.2.13), encoded by ERR2221227.contigs.RAST.CDS.3511.
- L-Fuculose 1-phosphate ⇌ Dihydroxyacetone phosphate + (S)-lactaldehyde in the cytosol. L-fuculose 1-phosphate aldolase (EC 4.1.2.17), encoded by ERR2221227.contigs.RAST.CDS.702.
- L-Rhamnulose 1-phosphate ⇌ Dihydroxyacetone phosphate + (S)-lactaldehyde in the cytosol. Rhamnulose-1-phosphate aldolase (EC 4.1.2.19), encoded by ERR2221227.contigs.RAST.CDS.1341.
- L-fucose ⇌ L-fuculose in the cytosol. L-fucose isomerase (EC 5.3.1.25), encoded by ERR2221227.contigs.RAST.CDS.698 or ERR2221227.contigs.RAST.CDS.699.
- ATP + L-fuculose → ADP + L-Fuculose 1-phosphate + H+ in the cytosol. L-fuculokinase (EC 2.7.1.51), encoded by ERR2221227.contigs.RAST.CDS.697.
- ATP + D-Mannose → ADP + H+ + D-Mannose 6-phosphate in the cytosol. Hexokinase (D-Mannose:ATP) (EC 2.7.1.1, 2.7.1.7), no gene assigned.
- D-Mannose 6-phosphate ⇌ D-Fructose 6-phosphate in the cytosol. Mannose-6-Phosphate Isomerase (EC 5.3.1.8), encoded by ERR2221227.contigs.RAST.CDS.957 or ERR2221227.contigs.RAST.CDS.4211 or ERR2221227.contigs.RAST.CDS.4575.
- D-Mannitol 1-phosphate + NAD+ ⇌ D-Fructose 6-phosphate + H+ + NADH in the cytosol. mannitol-1-phosphate 5-dehydrogenase (EC 1.1.1.17), encoded by ERR2221227.contigs.RAST.CDS.4481 or ERR2221227.contigs.RAST.CDS.4482.
- NAD+ + D-Sorbitol 6-phosphate ⇌ D-Fructose 6-phosphate + H+ + NADH in the cytosol. sorbitol-6-phosphate dehydrogenase (EC 1.1.1.140), encoded by ERR2221227.contigs.RAST.CDS.1191 or ERR2221227.contigs.RAST.CDS.391.
- D-Mannose 1-phosphate ⇌ D-Mannose 6-phosphate in the cytosol. Phosphomannomutase (EC 5.4.2.8), encoded by ERR2221227.contigs.RAST.CDS.4573 or ERR2221227.contigs.RAST.CDS.956 or ERR2221227.contigs.RAST.CDS.971 or ERR2221227.contigs.RAST.CDS.2677.
- GDP + H+ + D-Mannose 1-phosphate → GDP-alpha-D-mannose(2-) + phosphate in the cytosol. Mannose-1-Phosphate Guanylyltransferase (GDP) (EC 2.7.7.22), encoded by ERR2221227.contigs.RAST.CDS.957 or ERR2221227.contigs.RAST.CDS.4575.
- GDP-alpha-D-mannose(2-) → GDP-4-dehydro-6-deoxy-alpha-D-mannose(2-) + H2O in the cytosol. GDP-D-Mannose Dehydratase (EC 4.2.1.47), encoded by ERR2221227.contigs.RAST.CDS.4579.
- GDP-4-dehydro-6-deoxy-alpha-D-mannose(2-) + H+ + NADPH → GDP-L-fucose(2-) + NADP+ in the cytosol. GDP-L-Fucose Synthase (EC 1.1.1.271), encoded by ERR2221227.contigs.RAST.CDS.4578.
- H2O + mannotriose (beta-1,4) ⇌ D-Galactose + Melibiose in the cytosol. Alpha-galactosidase (EC 3.2.1.22), encoded by ERR2221227.contigs.RAST.CDS.638.
- L-Rhamnose ⇌ L-Rhamnulose in the cytosol. L-rhamnose isomerase (EC 5.3.1.14), encoded by ERR2221227.contigs.RAST.CDS.1342.
- ATP + L-Rhamnulose → ADP + H+ + L-Rhamnulose 1-phosphate in the cytosol. rhamnulokinase (EC 2.7.1.5), encoded by ERR2221227.contigs.RAST.CDS.1343.
- NADPH + L-Sorbose 1-phosphate ⇌ NADP+ + D-Sorbitol 6-phosphate in the cytosol. L-sorbose 1-phosphate reductase (EC 1.1.1.-), encoded by ERR2221227.contigs.RAST.CDS.1186.
- D-glucose ⇌ D-Fructose in the cytosol. xylose isomerase (EC 5.3.1.5), encoded by ERR2221227.contigs.RAST.CDS.4510.
- ATP + D-Fructose → ADP + D-Fructose 6-phosphate + H+ in the cytosol. Hexokinase (D-Fructose:ATP) (EC 2.7.1.1, 2.7.1.4), encoded by ERR2221227.contigs.RAST.CDS.738 or ERR2221227.contigs.RAST.CDS.423.